MapMan bin: Protein modification > phosphorylation > TKL protein kinase superfamily > protein kinase (LRR-XV)
Species: Arabidopsis thaliana
Database: MapMan bin assignment (MapMan store resource 532)
Identifier: 18.4.1.15
Parent bin: Protein modification > phosphorylation > TKL protein kinase superfamily

Genes assigned to this bin (3):
- AT5G25930 (kinase family with leucine-rich repeat domain-containing protein)
- RPK1 (receptor-like protein kinase 1)
- RPK2 (receptor-like protein kinase 2)
